Coenzyme A biosynthesis in Aliigemmobacter aestuarii

Class: Cofactor biosynthesis. Proteins placed by automatic annotation (unreviewed entries).

Sub-pathway: CoA from (R)-pantothenate
Step 1 of 5: pantothenate kinase (EC 2.7.1.33). Genes: coaX (E7811_11845, A0A4S3MLF3)
  (R)-pantothenate + ATP = (R)-4'-phosphopantothenate + ADP + H(+) [RHEA:16373]
Step 3 of 5: phosphopantothenoylcysteine decarboxylase (EC 4.1.1.36); phosphopantothenate--cysteine ligase (CTP) (EC 6.3.2.5). Genes: coaBC (E7811_03945, A0A4S3MTE3)
  N-[(R)-4-phosphopantothenoyl]-L-cysteine + H(+) = (R)-4'-phosphopantetheine + CO2 [RHEA:16793]
  (R)-4'-phosphopantothenate + L-cysteine + CTP = N-[(R)-4-phosphopantothenoyl]-L-cysteine + CMP + diphosphate + H(+) [RHEA:19397]
Step 4 of 5: pantetheine-phosphate adenylyltransferase (EC 2.7.7.3). Genes: coaD (E7811_00010, A0A4S3MQY1)
  (R)-4'-phosphopantetheine + ATP + H(+) = 3'-dephospho-CoA + diphosphate [RHEA:19801]
Step 5 of 5: dephospho-CoA kinase (EC 2.7.1.24). Genes: coaE (E7811_08165, A0A4S3MST6)
  3'-dephospho-CoA + ATP = ADP + CoA + H(+) [RHEA:18245]
